FBXO7: predicted functional interactions
Reactome functional interaction network. Organism: Homo sapiens.

- FBXO7 has a predicted functional interaction (classifier score) with CPEB4 (0.89), PSMF1 (0.95), RNF181 (0.91).